A KEGG organism pathway
Organism: Streptomyces lincolnensis (Prokaryotes > Bacteria > Actinomycetota > Streptomyces)
Genes are placed on KEGG's reference pathway by orthology. The organism may not use every step.

Genes
* SLINC_3615: ligase [K01934; EC 6.3.3.2]
* SLINC_5211: serine hydroxymethyltransferase [K00600; EC 2.1.2.1]
* SLINC_5755: serine hydroxymethyltransferase [K00600; EC 2.1.2.1]
* SLINC_5901: serine hydroxymethyltransferase [K00600; EC 2.1.2.1]
* SLINC_8176: serine hydroxymethyltransferase [K00600; EC 2.1.2.1]
* SLINC_6636: homocysteine methyltransferase [K00547; EC 2.1.1.10]
* SLINC_1873: methionine synthase [K00548; EC 2.1.1.13]
* SLINC_5448: methionine synthase [K00548; EC 2.1.1.13]

This pathway is Folate transport and metabolism - Streptomyces lincolnensis.
KEGG pathway sls04981
Class: Organismal Systems > Digestive system
